Thiamine diphosphate biosynthesis in Candidatus Desulfofervidus auxilii

Class: Cofactor biosynthesis. Proteins placed by automatic annotation (unreviewed entries).

Sub-pathway: thiamine diphosphate from thiamine phosphate
Step 1 of 1: thiamine-phosphate kinase (EC 2.7.4.16). Genes: thiL (HS1_002309, A0A7U4TJ49)
  thiamine phosphate + ATP = thiamine diphosphate + ADP [RHEA:15913]

Not placed at a step:
Member: phosphomethylpyrimidine synthase (EC 4.1.99.17). Genes: thiC (HS1_000272, A0A7U4QIP7)
  5-amino-1-(5-phospho-beta-D-ribosyl)imidazole + S-adenosyl-L-methionine = 4-amino-2-methyl-5-(phosphooxymethyl)pyrimidine + CO + 5'-deoxyadenosine + formate + L-methionine + 3 H(+) [RHEA:24840]
Member: sulfide-dependent adenosine diphosphate thiazole synthase (EC 2.4.2.59). Genes: thi4 (HS1_000304, A0A7U4QIQ6)
  hydrogen sulfide + glycine + NAD(+) = ADP-5-ethyl-4-methylthiazole-2-carboxylate + nicotinamide + 3 H2O + H(+) [RHEA:55704]
Other members. Genes: HS1_000273 (A0A7U4TG40)
